# Nicotinate and nicotinamide metabolism - Ceratina calcarata (carpenter bee)
KEGG pathway ccal00760
Organism: Ceratina calcarata (carpenter bee) (Eukaryotes > Animals > Insects > Hymenoptera)
Projected from a reference pathway through KEGG orthologs, so not all of it need apply to this organism.
Class: Metabolism > Metabolism of cofactors and vitamins

## Reactions
Deamino-NAD+ => NAD+. ATP + Deamino-NAD+ + L-Glutamine + H2O <=> AMP + Diphosphate + NAD+ + L-Glutamate (R00257, EC 6.3.5.1). Catalysed by NAD+ synthase (glutamine-hydrolysing): Nadsyn (108630155).
Nicotinate D-ribonucleotide <=> Nicotinate. Nicotinate D-ribonucleotide + Diphosphate + ADP + Orthophosphate <=> Nicotinate + 5-Phospho-alpha-D-ribose 1-diphosphate + ATP + H2O + H+ (R01724, EC 6.3.4.21). Catalysed by nicotinate phosphoribosyltransferase: Naprt (108632084).
Nicotinate D-ribonucleotide => Nicotinate D-ribonucleoside. Nicotinate D-ribonucleotide + H2O <=> Nicotinate D-ribonucleoside + Orthophosphate (R03346, EC 3.1.3.5). Catalysed by 5'-nucleotidase: Nt5b (108631860); 5'-nucleotidase: 108627667.
Nicotinate D-ribonucleoside <=> Nicotinate. Nicotinate D-ribonucleoside + Orthophosphate <=> Nicotinate + alpha-D-Ribose 1-phosphate + H+ (R02295, EC 2.4.2.1). Catalysed by purine-nucleoside phosphorylase: 108627257.
Nicotinate D-ribonucleoside => Nicotinate D-ribonucleotide. Nicotinate D-ribonucleotide + ADP <=> Nicotinate D-ribonucleoside + ATP (R03347, EC 2.7.1.173). Catalysed by nicotinamide/nicotinate riboside kinase: Nrk1 (108621924).
NAD+ => Nicotinamide. NAD+ + H2O <=> Nicotinamide + ADP-ribose (R00102, EC 3.2.2.6). Catalysed by NAD(+) hydrolase SARM1: Sarm (108623487).
NAD+ => NADP+. ATP + NAD+ <=> ADP + NADP+ (R00104, EC 2.7.1.23). Catalysed by NAD+ kinase: 108622255, 108629513, 108631388.
NAD+ => Nicotinamide. NAD+ + Histone N6-acetyl-L-lysine + H2O <=> Nicotinamide + Histone-L-lysine + O-Acetyl-ADP-ribose + H+ (R10633, EC 2.3.1.286). Catalysed by NAD-dependent protein deacetylase sirtuin 1: Sirt1 (108628131); NAD-dependent protein deacetylase sirtuin 2: Sirt2 (108632093); NAD-dependent protein deacetylase sirtuin 5: 108629785; NAD-dependent protein deacetylase sirtuin 6: Sirt6 (108625292); NAD-dependent protein deacetylase sirtuin 7: Sirt7 (108629379).
NAD+ => Nicotinamide. NAD+ + Protein N6-acetyl-L-lysine + H2O <=> Nicotinamide + Protein lysine + O-Acetyl-ADP-ribose + H+ (R10634, EC 2.3.1.286). Catalysed by NAD-dependent protein deacetylase sirtuin 1: Sirt1; NAD-dependent protein deacetylase sirtuin 2: Sirt2; NAD-dependent protein deacetylase sirtuin 5: 108629785; NAD-dependent protein deacetylase sirtuin 6: Sirt6; NAD-dependent protein deacetylase sirtuin 7: Sirt7.
Nicotinamide D-ribonucleotide => Nicotinamide-beta-riboside. Nicotinamide D-ribonucleotide + H2O <=> Nicotinamide-beta-riboside + Orthophosphate (R02323, EC 3.1.3.5). Catalysed by 5'-nucleotidase: Nt5b; 5'-nucleotidase: 108627667.
Nicotinamide-beta-riboside <=> Nicotinamide. Nicotinamide-beta-riboside + Orthophosphate <=> Nicotinamide + alpha-D-Ribose 1-phosphate (R02294, EC 2.4.2.1). Catalysed by purine-nucleoside phosphorylase: 108627257.
Nicotinamide-beta-riboside => Nicotinamide D-ribonucleotide. ATP + Nicotinamide-beta-riboside <=> ADP + Nicotinamide D-ribonucleotide (R02324, EC 2.7.1.22). Catalysed by nicotinamide/nicotinate riboside kinase: Nrk1.
